Organism: Paraburkholderia graminis C4D1M. Proteins placed by automatic annotation (unreviewed entries).

Sub-pathway: L-tryptophan from chorismate
Step 1 of 5: anthranilate synthase (EC 4.1.3.27). Genes: trpE (BgramDRAFT_6216, B1GA14)
  chorismate + L-glutamine = anthranilate + pyruvate + L-glutamate + H(+) [RHEA:21732]
Step 2 of 5: anthranilate phosphoribosyltransferase (EC 2.4.2.18). Genes: trpD (BgramDRAFT_6214, B1GA12)
  N-(5-phospho-beta-D-ribosyl)anthranilate + diphosphate = 5-phospho-alpha-D-ribose 1-diphosphate + anthranilate [RHEA:11768]
Step 3 of 5: phosphoribosylanthranilate isomerase (EC 5.3.1.24). Genes: trpF (BgramDRAFT_1041, B1FV19)
  N-(5-phospho-beta-D-ribosyl)anthranilate = 1-(2-carboxyphenylamino)-1-deoxy-D-ribulose 5-phosphate [RHEA:21540]
Step 4 of 5: indole-3-glycerol-phosphate synthase (EC 4.1.1.48). Genes: trpC (BgramDRAFT_6213, B1GA11)
  1-(2-carboxyphenylamino)-1-deoxy-D-ribulose 5-phosphate + H(+) = (1S,2R)-1-C-(indol-3-yl)glycerol 3-phosphate + CO2 + H2O [RHEA:23476]
Step 5 of 5: tryptophan synthase (EC 4.2.1.20). Genes: trpB (BgramDRAFT_1042, B1FV20), trpA (BgramDRAFT_1044, B1FV22)
  (1S,2R)-1-C-(indol-3-yl)glycerol 3-phosphate + L-serine = D-glyceraldehyde 3-phosphate + L-tryptophan + H2O [RHEA:10532]

Pathway: L-tryptophan biosynthesis (amino-acid biosynthesis) in Paraburkholderia graminis C4D1M.
